Lipoprotein biosynthesis (N-acyl transfer) in Aquamicrobium aerolatum DSM 21857

Class: Protein modification. Proteins placed by automatic annotation (unreviewed entries).

Member: apolipoprotein N-acyltransferase (EC 2.3.1.269). Genes: lnt (SAMN03080618_03426, A0A1I3SN30)
  N-terminal S-1,2-diacyl-sn-glyceryl-L-cysteinyl-[lipoprotein] + a glycerophospholipid = N-acyl-S-1,2-diacyl-sn-glyceryl-L-cysteinyl-[lipoprotein] + a 2-acyl-sn-glycero-3-phospholipid + H(+) [RHEA:48228]
